Glycosaminoglycan biosynthesis - chondroitin sulfate / dermatan sulfate - Pterocles gutturalis (yellow-throated sandgrouse)
KEGG pathway pguu00532
Organism: Pterocles gutturalis (yellow-throated sandgrouse) (Eukaryotes > Animals > Birds > other Neoaves)
The steps and any description are KEGG's general ones. This genome's genes are matched to them by orthology.
Class: Metabolism > Glycan biosynthesis and metabolism

[Glycosaminoglycan biosynthesis, chondroitin sulfate backbone (module M00058, complete in this genome)]
1) (Gal)2 (GlcA)1 (Xyl)1 (Ser)1 => (Gal)2 (GalNAc)1 (GlcA)1 (Xyl)1 (Ser)1. UDP-N-acetyl-D-galactosamine + G00157 <=> UDP + G00158 (R05929, EC 2.4.1.174). Catalysed by chondroitin sulfate N-acetylgalactosaminyltransferase 1/2: CSGALNACT1 (104465114), CSGALNACT2 (104470896).
2) (Gal)2 (GalNAc)1 (GlcA)1 (Xyl)1 (Ser)1 => (Gal)2 (GalNAc)1 (GlcA)2 (Xyl)1 (Ser)1. UDP-D-glucuronate + G00158 <=> UDP + G00159 (R05931, EC 2.4.1.226). Catalysed by chondroitin polymerizing factor: CHPF (104467990); chondroitin polymerizing factor 2: CHPF2 (104466588); chondroitin sulfate synthase: 104460194, CHSY1 (104468721).
3) (Gal)2 (GalNAc)1 (GlcA)2 (Xyl)1 (Ser)1 => (Gal)2 (GalNAc)2 (GlcA)2 (Xyl)1 (Ser)1. UDP-N-acetyl-D-galactosamine + G00159 <=> UDP + G00160 (R05932, EC 2.4.1.175). Catalysed by chondroitin polymerizing factor: CHPF; chondroitin sulfate synthase: 104460194, CHSY1.

[Glycosaminoglycan biosynthesis, linkage tetrasaccharide (module M00057, partly present)]
1) [Protein]-L-serine => (Xyl)1 (Ser)1. UDP-D-xylose + [Protein]-L-serine <=> UDP + G00154 (R05925, EC 2.4.2.26). Catalysed by protein xylosyltransferase: XYLT2 (104465908), XYLT1 (104466750).
2) (Xyl)1 (Ser)1 => (Gal)1 (Xyl)1 (Ser)1. UDP-D-galactose + G00154 <=> UDP + G00155 (R05926, EC 2.4.1.133). Catalysed by xylosylprotein 4-beta-galactosyltransferase: B4GALT7 (104459462).
3) (Gal)1 (Xyl)1 (Ser)1 => (Gal)2 (Xyl)1 (Ser)1. UDP-D-galactose + G00155 <=> UDP + G00156 (R05927, EC 2.4.1.134). Catalysed by galactosylxylosylprotein 3-beta-galactosyltransferase: B3GALT6 (104469478).
4) (Gal)2 (Xyl)1 (Ser)1 => (Gal)2 (GlcA)1 (Xyl)1 (Ser)1. Reaction R05928. No gene is listed for this step.

[Further reactions]
  Chondroitin <=> Dermatan (R04104, EC 5.1.3.19). Catalysed by chondroitin-glucuronate 5-epimerase: DSE (104465128), DSEL (104467222).

[Other genes on the map]
  CHST11 (104460100): carbohydrate sulfotransferase 11 [K01017; EC 2.8.2.5]
  CHST12 (104460822): carbohydrate sulfotransferase 12 [K04742; EC 2.8.2.5]
  104472202: carbohydrate sulfotransferase 11-like [K07779; EC 2.8.2.5]
  CHST3 (104461012): LOW QUALITY PROTEIN: carbohydrate sulfotransferase 3 [K01020; EC 2.8.2.17]
  CHST15 (104465619): LOW QUALITY PROTEIN: carbohydrate sulfotransferase 15 [K08106; EC 2.8.2.33]
  UST (104467948): uronyl 2-sulfotransferase [K03193; EC 2.8.2.-]
  CHST14 (104470684): LOW QUALITY PROTEIN: carbohydrate sulfotransferase 14 [K08105; EC 2.8.2.35]

[Modules complete in this genome]
  Glycosaminoglycan biosynthesis, chondroitin sulfate backbone (M00058)
